MapMan bin: Solute transport > carrier-mediated transport > APC superfamily > SulP family > sulfate transporter (SULTR)
Species: Phyllostachys edulis
Database: MapMan bin assignment (PLAZA 5.0)
Identifier: 24.2.3.1.1
Parent bin: Solute transport > carrier-mediated transport > APC superfamily > SulP family

Genes assigned to this bin (19):
- PH02Gene38205
- PH02Gene00463
- PH02Gene31468
- PH02Gene23023
- PH02Gene41885
- PH02Gene05034
- PH02Gene29281
- PH02Gene20259
- PH02Gene03554
- PH02Gene14199
- PH02Gene27436
- PH02Gene37349
- PH02Gene12785
- PH02Gene14259
- PH02Gene09164
- PH02Gene39974
- PH02Gene37348
- PH02Gene37347
- PH02Gene41102
